Subunit: AJUBA
Organism: Homo sapiens

Predicted complexes listed under this subunit:
WTIP, TRIP6, ZFAND2B, AJUBA [hu.MAP]
WTIP, IGF2, IGFBP1, TRIP6, AJUBA [hu.MAP2]